One subsystem of KBase model GCF_000970325.1, a genome-scale metabolic model of Methanococcoides methylutens MM1: 7 reactions and 4 genes.
The model file names no subsystems; reactions are grouped by the subsystem or pathway that their identifiers have in BiGG, VMH, KEGG or MetaCyc, so a group may be only a fragment of its pathway.

1. (S)-malate:NAD+ oxidoreductase, EC 1.1.1.299, 1.1.1.37
   NAD + L-Malate <=> NADH + Oxaloacetate + H+  (cytosol)
   Genes: mdh

2. (S)-malate hydro-lyase (fumarate-forming), EC 4.2.1.2
   L-Malate <=> H2O + Fumarate  (cytosol)
   Genes: MCMEM_RS04695

3. Isocitrate:NADP+ oxidoreductase (decarboxylating), EC 1.1.1.42
   NADP + Isocitrate <=> NADPH + H+ + Oxalosuccinate  (cytosol)
   Genes: MCMEM_RS08545

4. oxalosuccinate carboxy-lyase (2-oxoglutarate-forming), EC 1.1.1.42, 4.1.1.-
   H+ + Oxalosuccinate => CO2 + 2-Oxoglutarate  (cytosol)
   Genes: MCMEM_RS08545

5. isocitrate hydro-lyase (cis-aconitate-forming), EC 4.2.1.3
   Isocitrate <=> H2O + cis-Aconitate  (cytosol)
   Genes: MCMEM_RS06840

6. citrate hydro-lyase (cis-aconitate-forming), EC 4.2.1.3, 4.2.1.4
   Citrate <=> H2O + cis-Aconitate  (cytosol)
   Genes: MCMEM_RS06840

7. Succinate:CoA ligase (ADP-forming), EC 6.2.1.5
   ATP + CoA + Succinate => ADP + Phosphate + Succinyl-CoA  (cytosol)

Genes: MCMEM_RS08545, mdh, MCMEM_RS04695, MCMEM_RS06840

Subsystem: Citrate cycle (TCA cycle)